Menaquinone biosynthesis in Thalassotalea agarivorans

Class: Quinol/quinone metabolism. Proteins placed by automatic annotation (unreviewed entries).

Sub-pathway: menaquinol from 1,4-dihydroxy-2-naphthoate
Step 2 of 2: demethylmenaquinone methyltransferase (EC 2.1.1.163); 2-methoxy-6-polyprenyl-1,4-benzoquinol methylase (EC 2.1.1.201). Genes: ubiE (SAMN05660429_01763, A0A1I0E7X7)
  a 2-demethylmenaquinol + S-adenosyl-L-methionine = a menaquinol + S-adenosyl-L-homocysteine + H(+) [RHEA:42640]
  a 2-methoxy-6-(all-trans-polyprenyl)benzene-1,4-diol + S-adenosyl-L-methionine = a 5-methoxy-2-methyl-3-(all-trans-polyprenyl)benzene-1,4-diol + S-adenosyl-L-homocysteine + H(+) [RHEA:28286]
